Pathway: Phenylalanine, tyrosine and tryptophan biosynthesis - Staphylococcus aureus subsp. aureus Newman
KEGG pathway sae00400
Organism: Staphylococcus aureus subsp. aureus Newman (Prokaryotes > Bacteria > Bacilli > Staphylococcus)
Genes are placed on KEGG's reference pathway by orthology. The organism may not use every step.
Class: Metabolism > Amino acid metabolism

[Shikimate pathway, phosphoenolpyruvate + erythrose-4P => chorismate (module M00022, complete in this genome)]
(1) Phosphoenolpyruvate + D-Erythrose 4-phosphate => 2-Dehydro-3-deoxy-D-arabino-heptonate 7-phosphate. Phosphoenolpyruvate + D-Erythrose 4-phosphate + H2O <=> 2-Dehydro-3-deoxy-D-arabino-heptonate 7-phosphate + Orthophosphate (R01826, EC 2.5.1.54). Catalysed by 3-deoxy-7-phosphoheptulonate synthase / chorismate mutase: NWMN_1630.
(2) 2-Dehydro-3-deoxy-D-arabino-heptonate 7-phosphate => 3-Dehydroquinate. 2-Dehydro-3-deoxy-D-arabino-heptonate 7-phosphate <=> 3-Dehydroquinate + Orthophosphate (R03083, EC 4.2.3.4). Catalysed by 3-dehydroquinate synthase: aroB (NWMN_1376).
(3) 3-Dehydroquinate <=> 3-Dehydroshikimate. 3-Dehydroquinate <=> 3-Dehydroshikimate + H2O (R03084, EC 4.2.1.10). Catalysed by 3-dehydroquinate dehydratase I: NWMN_0772.
(4) 3-Dehydroshikimate <=> Shikimate. Shikimate + NADP+ <=> 3-Dehydroshikimate + NADPH + H+ (R02413, EC 1.1.1.25). Catalysed by shikimate dehydrogenase: aroE (NWMN_1498).
(5) Shikimate => Shikimate 3-phosphate. ATP + Shikimate <=> ADP + Shikimate 3-phosphate (R02412, EC 2.7.1.71). Catalysed by shikimate kinase: NWMN_1442.
(6) Shikimate 3-phosphate <=> 5-O-(1-Carboxyvinyl)-3-phosphoshikimate. Phosphoenolpyruvate + Shikimate 3-phosphate <=> Orthophosphate + 5-O-(1-Carboxyvinyl)-3-phosphoshikimate (R03460, EC 2.5.1.19). Catalysed by 3-phosphoshikimate 1-carboxyvinyltransferase: aroA (NWMN_1375).
(7) 5-O-(1-Carboxyvinyl)-3-phosphoshikimate => Chorismate. 5-O-(1-Carboxyvinyl)-3-phosphoshikimate <=> Chorismate + Orthophosphate (R01714, EC 4.2.3.5). Catalysed by chorismate synthase: aroC (NWMN_1377).

[Tryptophan biosynthesis, chorismate => tryptophan (module M00023, complete in this genome)]
(1) Chorismate => Anthranilate. Chorismate + Ammonia <=> Anthranilate + Pyruvate + H2O (R00985, EC 4.1.3.27). Catalysed by anthranilate synthase component I: trpE (NWMN_1279); anthranilate synthase component II: trpG (NWMN_1280). Alternatively: Chorismate + L-Glutamine <=> Anthranilate + Pyruvate + L-Glutamate (R00986, EC 4.1.3.27). Catalysed by anthranilate synthase component I: trpE; anthranilate synthase component II: trpG.
(2) Anthranilate <=> N-(5-Phospho-D-ribosyl)anthranilate. N-(5-Phospho-D-ribosyl)anthranilate + Diphosphate <=> Anthranilate + 5-Phospho-alpha-D-ribose 1-diphosphate (R01073, EC 2.4.2.18). Catalysed by anthranilate phosphoribosyltransferase: trpD (NWMN_1281).
(3) N-(5-Phospho-D-ribosyl)anthranilate <=> 1-(2-Carboxyphenylamino)-1-deoxy-D-ribulose 5-phosphate (R03509, EC 5.3.1.24). Catalysed by phosphoribosylanthranilate isomerase: trpF (NWMN_1283).
(4) 1-(2-Carboxyphenylamino)-1-deoxy-D-ribulose 5-phosphate <=> Indoleglycerol phosphate. 1-(2-Carboxyphenylamino)-1-deoxy-D-ribulose 5-phosphate <=> Indoleglycerol phosphate + CO2 + H2O (R03508, EC 4.1.1.48). Catalysed by indole-3-glycerol phosphate synthase: trpC (NWMN_1282).
(5) Indoleglycerol phosphate <=> L-Tryptophan. L-Serine + Indoleglycerol phosphate <=> L-Tryptophan + D-Glyceraldehyde 3-phosphate + H2O (R02722, EC 4.2.1.20). Catalysed by tryptophan synthase alpha chain: trpA (NWMN_1285); tryptophan synthase beta chain: trpB (NWMN_1284).

[Phenylalanine biosynthesis, chorismate => phenylpyruvate => phenylalanine (module M00024, partly present)]
(1) Chorismate <=> Prephenate (R01715, EC 5.4.99.5). Catalysed by chorismate mutase: NWMN_1545; 3-deoxy-7-phosphoheptulonate synthase / chorismate mutase: NWMN_1630.
(2) Prephenate => Phenylpyruvate. Prephenate <=> Phenylpyruvate + H2O + CO2 (R01373, EC 4.2.1.51). Catalysed by prephenate dehydratase: NWMN_1853.
(3) Phenylpyruvate <=> L-Phenylalanine. L-Phenylalanine + 2-Oxoglutarate <=> Phenylpyruvate + L-Glutamate (R00694, EC 2.6.1.9). Catalysed by histidinol-phosphate aminotransferase: hisC (NWMN_0692), hisC (NWMN_2575).

[Tyrosine biosynthesis, chorismate => HPP => tyrosine (module M00025, partly present)]
(1) Chorismate <=> Prephenate. Reaction R01715 (NWMN_1545, NWMN_1630), as in step 1 of module M00024.
(2) Prephenate <=> 3-(4-Hydroxyphenyl)pyruvate. Prephenate + NAD+ <=> 3-(4-Hydroxyphenyl)pyruvate + CO2 + NADH + H+ (R01728, EC 1.3.1.12). Catalysed by prephenate dehydrogenase: tyrA (NWMN_1277).
(3) 3-(4-Hydroxyphenyl)pyruvate <=> L-Tyrosine. L-Tyrosine + 2-Oxoglutarate <=> 3-(4-Hydroxyphenyl)pyruvate + L-Glutamate (R00734, EC 2.6.1.9). Catalysed by histidinol-phosphate aminotransferase: hisC.

[Further reactions]
* L-Arogenate => L-Phenylalanine. L-Arogenate <=> L-Phenylalanine + H2O + CO2 (R00691, EC 4.2.1.51). Catalysed by prephenate dehydratase: NWMN_1853.
* Indoleglycerol phosphate <=> Indole. Indoleglycerol phosphate <=> Indole + D-Glyceraldehyde 3-phosphate (R02340, EC 4.2.1.20). Catalysed by tryptophan synthase alpha chain: trpA; tryptophan synthase beta chain: trpB.
* Indole => L-Tryptophan. L-Serine + Indole <=> L-Tryptophan + H2O (R00674, EC 4.2.1.20). Catalysed by tryptophan synthase alpha chain: trpA; tryptophan synthase beta chain: trpB.

[Compounds on the reference map, across all species]
Phosphoenolpyruvate; L-Tryptophan; L-Phenylalanine; L-Tyrosine; Anthranilate; 5-Phospho-alpha-D-ribose 1-diphosphate; Phenylpyruvate; 3,4-Dihydroxybenzoate; Chorismate; Prephenate; D-Erythrose 4-phosphate; Quinate; D-Fructose 1,6-bisphosphate; L-Aspartate 4-semialdehyde; Indole; Shikimate; 3-Hydroxybenzoate; L-Arogenate; 3-Dehydroquinate; D-Fructose 1-phosphate; 3-(4-Hydroxyphenyl)pyruvate; 5-O-(1-Carboxyvinyl)-3-phosphoshikimate; 1-(2-Carboxyphenylamino)-1-deoxy-D-ribulose 5-phosphate; 3-Dehydroshikimate; Shikimate 3-phosphate; Indoleglycerol phosphate; N-(5-Phospho-D-ribosyl)anthranilate; 2-Dehydro-3-deoxy-D-arabino-heptonate 7-phosphate; 6-Deoxy-5-ketofructose 1-phosphate; 2-Amino-3,7-dideoxy-D-threo-hept-6-ulosonic acid; L-Homophenylalanine; 2-Oxo-4-phenylbutyric acid; 2-Benzylmalic acid; 3-Benzylmalic acid; (4R,5R)-4,5-Dihydroxycyclohexa-1(6),2-diene-1-carboxylate

[Modules complete in this genome]
* Shikimate pathway, phosphoenolpyruvate + erythrose-4P => chorismate (M00022)
* Tryptophan biosynthesis, chorismate => tryptophan (M00023)

[Related pathways]
* Glycolysis / Gluconeogenesis; Pentose phosphate pathway; Ubiquinone and other terpenoid-quinone biosynthesis; Tyrosine metabolism; Phenylalanine metabolism; Benzoate degradation; Tryptophan metabolism; Carbon fixation by Calvin cycle; Folate biosynthesis
